Bacterial secretion system - Cryobacterium arcticum
KEGG pathway cart03070
Organism: Cryobacterium arcticum (Prokaryotes > Bacteria > Actinomycetota > Cryobacterium)
Derived from the reference map by orthology, which does not show that the pathway is active here.
Class: Environmental Information Processing > Membrane transport

Gram-negative bacteria secrete a wide range of proteins whose functions include biogenesis of organelles, such as pilli and flagella, nutrient acquisition, virulence, and efflux of drugs and other toxins. Six distinct secretion systems have been shown to mediate protein export through the inner and outer membranes of Gram-negative bacteria. These pathways are highly conserved throughout the Gram-negative bacterial species. In Gram-positive bacteria, secreted proteins are commonly translocated across the single membrane by the Sec pathway or the two-arginine (Tat) pathway.

Genes
* PA27867_1878: preprotein translocase subunit SecD [K03072]
* PA27867_1877: Preprotein translocase subunit SecF [K03074]
* PA27867_0299: Preprotein translocase subunit SecE [K03073]
* PA27867_1808: Preprotein translocase subunit SecG [K03075]
* PA27867_2941: Preprotein translocase subunit SecY [K03076]
* PA27867_1879: Preprotein translocase subunit YajC [K03210]
* PA27867_3057: preprotein translocase subunit YidC [K03217]
* PA27867_3827: preprotein translocase subunit YidC [K03217]
* PA27867_0678: preprotein translocase subunit SecA [K03070; EC 7.4.2.8]
* PA27867_2119: cell division protein FtsY [K03110]
* PA27867_2114: signal recognition particle protein [K03106; EC 3.6.5.4]
* PA27867_1742: preprotein translocase [K03116]
* PA27867_3470: Sec-independent secretion protein [K03116]
* PA27867_1023: translocase [K03117]
* PA27867_3468: Putative twin arginine-targeting protein translocase TatB [K03117]
* PA27867_1741: preprotein translocase subunit TatC [K03118]
* PA27867_3469: Sec-independent protein translocase protein TatC [K03118]
